A KEGG organism pathway
Organism: Panicum hallii (Hall's panicgrass) (Eukaryotes > Plants > Monocots > Grass family)
The steps and any description are KEGG's general ones. This genome's genes are matched to them by orthology.

[Genes]
112899635: LOW QUALITY PROTEIN: uncharacterized protein LOC112899635 [K07456]
112893177: single-stranded DNA-binding protein, mitochondrial [K03111]
112889998: DNA mismatch repair protein PMS1 isoform X1 [K10858]
112893441: DNA mismatch repair protein MLH1 [K08734]
112881873: DNA mismatch repair protein MSH6 [K08737]
112894307: DNA mismatch repair protein MSH7 [K08737]
112884001: DNA mismatch repair protein MSH2 isoform X1 [K08735]
112901383: DNA mismatch repair protein MSH3 isoform X1 [K08736]
112879713: DNA mismatch repair protein MLH3-like isoform X1 [K08739]
112902542: replication factor C subunit 1 [K10754]
112885666: replication factor C subunit 2 [K10755]
112899248: replication factor C subunit 4 [K10755]
112873148: replication factor C subunit 5-like [K10756]
112877285: replication factor C subunit 5 [K10756]
112878925: replication factor C subunit 3 isoform X1 [K10756]
112877603: proliferating cell nuclear antigen [K04802]
112887282: exonuclease 1 [K10746; EC 3.1.-.-]
112894716: exonuclease 1 [K10746; EC 3.1.-.-]
112876810: replication protein A 70 kDa DNA-binding subunit B [K07466]
112880833: replication protein A 70 kDa DNA-binding subunit A [K07466]
112886976: replication protein A 70 kDa DNA-binding subunit C-like [K07466]
112884091: replication protein A 32 kDa subunit B-like [K10739]
112886092: replication protein A 32 kDa subunit A-like [K10739]
112890882: replication protein A 32 kDa subunit C-like [K10739]
112875823: replication protein A 14 kDa subunit-like [K10740]
112893191: replication protein A 14 kDa subunit [K10740]
112901890: DNA polymerase delta catalytic subunit [K02327; EC 2.7.7.7]
112873778: DNA polymerase delta small subunit isoform X1 [K02328]
112895474: uncharacterized protein LOC112895474 [K03504]
112881996: DNA polymerase delta subunit 4-like isoform X1 [K03505]
112897820: DNA polymerase delta subunit 4-like [K03505]
112875101: DNA ligase 1 isoform X1 [K10747; EC 6.5.1.1, 6.5.1.6, 6.5.1.7]

Name of this pathway: Mismatch repair - Panicum hallii (Hall's panicgrass)
KEGG pathway phai03430
Class: Genetic Information Processing > Replication and repair
